A KEGG organism pathway
Organism: Anser cygnoides (swan goose) (Eukaryotes > Animals > Birds > Anseriformes)
Genes are placed on KEGG's reference pathway by orthology. The organism may not use every step.

Interactions and regulation (reference wiring, genes placed by orthology):
Key: -> activation, -| inhibition, => induced expression, =| repressed expression, --- binding, -+- dissociation, ..> indirect effect, -/- lost interaction, ... state change.
RAB5A/RAB5B/RAB5C --- PIK3C3
RAB7A/RAB7B --- RILP
RILP --- the complex of DYNC1H1 group (DYNC1H1, DYNC2H1, DYNC1I2, DYNC1I1, DYNC1LI2, DYNC1LI1, DYNC2LI1, DYNLRB2, DYNLRB1, DYNLT3, DYNLT1, 106031352 [DYNLL]) + DCTN1 group (DCTN1, DCTN3, DCTN4, DCTN5, DCTN6, ACTR1A, ACTR10, 136787981 [DCTN2])
the complex of DYNC1H1 group + DCTN1 group --- the complex of TUBA1B group (TUBA1B, 106030923 [TUBA], 106045884 [TUBA], 125181724 [TUBA]) + TUBB6 group (TUBB6, TUBB4B, TUBB1, TUBB3, TUBB, 106043857 [TUBB], 106043858 [TUBB])
RAB7A/RAB7B --- FYCO1
FYCO1 --- KIF5B group (KIF5B, KIF5C, KIF5A, KLC1, KLC4)
KIF5B group --- the complex of TUBA1B group + TUBB6 group
ARL8B/ARL8A --- PLEKHM2
PLEKHM2 -> KIF5B group
the complex of EXOC7 + EXOC2 + EXOC5 --- EXOC4
PLEKHM2 -| RAB9A/RAB9B
RAB9A/RAB9B -> M6PR (indirect effect)
RAB9A/RAB9B --- GCC2
PFN2/PFN1 -> ACTB/ACTG1/106044233 [ACTB_G1] (indirect effect)
FLNA -> ACTB/ACTG1/106044233 [ACTB_G1] (indirect effect)
the complex of ANXA2 + S100A10/125182959 [S100A10] --- AHNAK2
AHNAK2 --- ACTB/ACTG1/106044233 [ACTB_G1]
RALA -> the complex of EXOC2 + EXOC4 + EXOC5
ARHGEF26 -> RHOG/106037699 [RHOG]
RHOG/106037699 [RHOG] -> ELMO1/ELMO2
RHOA -> ROCK2
RHOA -> NOD1 (indirect effect)
ROCK2 -> FHOD1; MYL2 group (MYL2, MYL9, MYL10, 136787070 [MYLPF]) (phosphorylation)
NOD1 -> RIPK2/106043112 [RIPK2]
RIPK2/106043112 [RIPK2] -> NFKB1 (indirect effect)
NFKB1 => 106049715 [IL1B]; IL6; 106041918 [IL8]/106041919 [IL8]/106041921 [IL8]
RAC1 -> NOD1; PAK1/PAK3 (indirect effect)
RAC1 -> the complex of WASF3/106038521 [WASF3] + ABI1 + BRK1 + NCKAP1L/NCKAP1 + CYFIP2/CYFIP1
PAK1/PAK3 -> MYO6; RAF1 (phosphorylation)
MYO6 -> PIK3CA group (PIK3CA, PIK3CB, PIK3CD, PIK3CG, PIK3C2G, PIK3C2A, PIK3C2B) (indirect effect)
PIK3CA group is linked to CYTH3 group (CYTH3, CYTH4, CYTH1, 136788737 [CYTH], 136789408 [CYTH]) via Phosphatidylinositol-3,4,5-trisphosphate
PIK3CA group is linked to SNX9/SNX18/SNX33 via 1-Phosphatidyl-1D-myo-inositol 3,4-bisphosphate
SNX9/SNX18/SNX33 -> WASL; DNM2 (indirect effect)
CYTH3 group -> ARF6
ARF6 -> ARF1
ARF1 -> the complex of WASF3/106038521 [WASF3] + ABI1 + BRK1 + NCKAP1L/NCKAP1 + CYFIP2/CYFIP1
the complex of WASF3/106038521 [WASF3] + ABI1 + BRK1 + NCKAP1L/NCKAP1 + CYFIP2/CYFIP1 -> ACTR2 group (ACTR2, ACTR3, ACTR3B, ARPC5L, ARPC5, ARPC4, ARPC3, ARPC1A, ARPC1B, ARPC2)
ACTR2 group -> ACTB/ACTG1/106044233 [ACTB_G1]
RAF1 -> MAP2K1/MAP2K2 (phosphorylation)
MAP2K1/MAP2K2 -> MAPK1 (phosphorylation)
MAPK1 -> FOS/JUN
FOS/JUN => 106049715 [IL1B]; IL6; 106041918 [IL8]/106041919 [IL8]/106041921 [IL8]
HSP90AB1/HSP90AA1/HSP90B1 -> RIPK2/106043112 [RIPK2]
CSE1L -> KPNA1/KPNA3/KPNA4
KPNA1/KPNA3/KPNA4 -> NFKB1
the complex of LY96 + TLR4 -> the complex of MYD88 + TIRAP
the complex of MYD88 + TIRAP -> IRAK4
IRAK4 -> TRAF6
TRAF6 -> the complex of MAP3K7 + TAB1/TAB2/TAB3
the complex of MAP3K7 + TAB1/TAB2/TAB3 -> the complex of IKBKB + CHUK; MAP2K3/MAP2K6; MAP2K4/MAP2K7 (phosphorylation)
the complex of IKBKB + CHUK -> NFKBIA; RPS3 (phosphorylation)
NFKBIA -+- NFKB1
RPS3 -> NFKB1
MAP2K4/MAP2K7 -> MAPK9/MAPK10/MAPK8 (phosphorylation)
MAPK9/MAPK10/MAPK8 -> FOS/JUN (phosphorylation)
MAP2K3/MAP2K6 -> MAPK1; MAPK12 group (MAPK12, MAPK11, MAPK14, MAPK13) (phosphorylation)
MAPK12 group -> FOS/JUN
the complex of TLR2/106032266 [TLR2] + 106039090 [TLR6] -> the complex of MYD88 + TIRAP
the complex of MYD88 + TIRAP -> IRAK4
the complex of SKP1 + FBXO22 -> NFKBIA (ubiquitination)
TLR5 -> MYD88
MYD88 -> IRAK4
HRAS -> RAF1
CTNNB1 -> TCF7 group (TCF7, TCF7L1, TCF7L2, LEF1)
TCF7 group => MYC
TNFRSF1A -> the complex of TRADD + TRAF2 + RIPK1 + BIRC2
the complex of TRADD + TRAF2 + RIPK1 + BIRC2 -> the complex of MAP3K7 + TAB1/TAB2/TAB3; FADD
FADD -> CASP8/106040002 [CASP8]
CASP8/106040002 [CASP8] -> CASP3; CASP7/106048888 [CASP7]
GAPDH -> the complex of TRADD + TRAF2 + RIPK1 + BIRC2
RHOH/106044676 [RHOB] -> AKT1/AKT3/AKT2 (indirect effect)
AKT1/AKT3/AKT2 -| CASP3 (indirect effect)
TRAF6 -| BCL2 (indirect effect)
TNFSF10 -> 106042579 [TNFRSF10A_B]/106049708 [TNFRSF10A_B]
106042579 [TNFRSF10A_B]/106049708 [TNFRSF10A_B] -> FADD
AKT1/AKT3/AKT2 -| 106041090 [CASP1] (indirect effect)
106041090 [CASP1] -> 106041090 [CASP1] (indirect effect)
106041090 [CASP1] -> IL18; 106049715 [IL1B]
RAC1 -> 106041090 [CASP1] (indirect effect)
106041090 [CASP1] -> 106041090 [CASP1] (indirect effect)

Genes:
GAPDH (106047846): glyceraldehyde-3-phosphate dehydrogenase [K00134; EC 1.2.1.12]
PIK3C3 (106037333): phosphatidylinositol 3-kinase catalytic subunit type 3 isoform X3 [K00914; EC 2.7.1.137]
PIK3CA (106032026): phosphatidylinositol 4,5-bisphosphate 3-kinase catalytic subunit alpha isoform [K00922; EC 2.7.1.153]
PIK3CB (106040311): phosphatidylinositol 4,5-bisphosphate 3-kinase catalytic subunit beta isoform [K00922; EC 2.7.1.153]
PIK3CD (106044285): phosphatidylinositol 4,5-bisphosphate 3-kinase catalytic subunit delta isoform isoform X2 [K00922; EC 2.7.1.153]
PIK3C2G (106030889): phosphatidylinositol 3-kinase C2 domain-containing subunit gamma isoform X1 [K00923; EC 2.7.1.154]
PIK3C2A (106033935): phosphatidylinositol 4-phosphate 3-kinase C2 domain-containing subunit alpha isoform X1 [K00923; EC 2.7.1.154]
PIK3C2B (106041283): phosphatidylinositol 4-phosphate 3-kinase C2 domain-containing subunit beta [K00923; EC 2.7.1.154]
106041090: caspase-1-like [K01370; EC 3.4.22.36]
CTNNB1 (106038331): catenin beta 1 [K02105]
BCL2 (106039908): apoptosis regulator Bcl-2 [K02161]
CASP3 (106035172): caspase-3 isoform X1 [K02187; EC 3.4.22.56]
FADD (106044712): FAS-associated death domain protein [K02373]
NFKB1 (106045319): nuclear factor NF-kappa-B p105 subunit [K02580]
TCF7 (106032766): transcription factor 7 [K02620]
HRAS (106031749): GTPase HRas [K02833]
RIPK1 (106043847): receptor-interacting serine/threonine-protein kinase 1 [K02861; EC 2.7.11.1]
RPS3 (106042409): small subunit ribosomal protein S3e [K02985]
SKP1 (106032826): S-phase kinase-associated protein 1 [K03094]
TNFRSF1A (106045750): tumor necrosis factor receptor superfamily member 1A isoform X2 [K03158]
TRADD (106043109): tumor necrosis factor receptor type 1-associated DEATH domain protein [K03171]
TRAF2 (106037085): TNF receptor-associated factor 2 isoform X1 [K03173; EC 2.3.2.27]
TRAF6 (106044346): TNF receptor-associated factor 6 [K03175; EC 2.3.2.27]
TXN2 (106035780): thioredoxin, mitochondrial isoform X1 [K03671]
106043026: thioredoxin [K03671]
HSP90AB1 (106029748): heat shock protein HSP 90-beta [K04079]
HSP90AA1 (106046988): heat shock protein HSP 90-alpha [K04079]
RAF1 (106040056): RAF proto-oncogene serine/threonine-protein kinase isoform X4 [K04366; EC 2.7.11.1]
MAP2K1 (106043651): dual specificity mitogen-activated protein kinase kinase 1 isoform X2 [K04368; EC 2.7.12.2]
MAP2K2 (106044951): dual specificity mitogen-activated protein kinase kinase 2 [K04369; EC 2.7.12.2]
MAPK1 (106031260): mitogen-activated protein kinase 1 [K04371; EC 2.7.11.24]
MYC (106038450): Myc proto-oncogene protein [K04377]
FOS (106038794): proto-oncogene protein c-fos [K04379]
RAC1 (106033506): Ras-related C3 botulinum toxin substrate 1 [K04392]
CASP7 (106031898): caspase-7 isoform X1 [K04397; EC 3.4.22.60]
106048888: caspase-7-like [K04397; EC 3.4.22.60]
106040002: caspase-8-like [K04398; EC 3.4.22.61]
CASP8 (106040004): caspase-8 isoform X1 [K04398; EC 3.4.22.61]
TAB1 (106035856): TAK1-binding protein 1 [K04403]
TAB2 (106034268): TAK1-binding protein 2 [K04404]
PAK1 (106039890): serine/threonine-protein kinase PAK 1 [K04409; EC 2.7.11.1]
MAP3K7 (106035399): mitogen-activated protein kinase kinase kinase 7 isoform X1 [K04427; EC 2.7.11.25]
MAP2K4 (106047193): dual specificity mitogen-activated protein kinase kinase 4 isoform X1 [K04430; EC 2.7.12.2]
MAP2K7 (125181848): LOW QUALITY PROTEIN: dual specificity mitogen-activated protein kinase kinase 7 [K04431; EC 2.7.12.2]
MAP2K3 (106032094): dual specificity mitogen-activated protein kinase kinase 3 isoform X7 [K04432; EC 2.7.12.2]
MAP2K6 (106034753): dual specificity mitogen-activated protein kinase kinase 6 [K04433; EC 2.7.12.2]
FLNA (125181666): filamin-A [K04437]
MAPK9 (106032805): mitogen-activated protein kinase 9 isoform X1 [K04440; EC 2.7.11.24]
MAPK10 (106041872): mitogen-activated protein kinase 10 isoform X3 [K04440; EC 2.7.11.24]
MAPK8 (106047189): mitogen-activated protein kinase 8 isoform X1 [K04440; EC 2.7.11.24]
MAPK12 (106040461): mitogen-activated protein kinase 12 isoform X2 [K04441; EC 2.7.11.24]
MAPK11 (106040490): mitogen-activated protein kinase 11 isoform X1 [K04441; EC 2.7.11.24]
MAPK14 (106046149): mitogen-activated protein kinase 14 isoform X1 [K04441; EC 2.7.11.24]
MAPK13 (106046150): mitogen-activated protein kinase 13 isoform X1 [K04441; EC 2.7.11.24]
JUN (106032923): transcription factor AP-1 [K04448]
AKT1 (106037213): RAC-alpha serine/threonine-protein kinase [K04456; EC 2.7.11.1]
AKT3 (106049522): RAC-gamma serine/threonine-protein kinase isoform X1 [K04456; EC 2.7.11.1]
AKT2 (106049631): RAC-beta serine/threonine-protein kinase [K04456; EC 2.7.11.1]
CHUK (106030064): inhibitor of nuclear factor kappa-B kinase subunit alpha isoform X1 [K04467; EC 2.7.11.10]
TCF7L1 (106048886): transcription factor 7-like 1 [K04490]
TCF7L2 (106031894): transcription factor 7-like 2 [K04491]
LEF1 (106038656): lymphoid enhancer-binding factor 1 [K04492]
RHOA (106049491): Ras homolog gene family, member A [K04513]
106049715: interleukin 1 beta [K04519]
DCTN1 (106043206): dynactin 1 [K04648]
TNFSF10 (106031999): tumor necrosis factor ligand superfamily member 10 isoform X1 [K04721]
106042579: tumor necrosis factor receptor superfamily member 10A-like [K04722]
106049708: tumor necrosis factor receptor superfamily member 10A isoform X1 [K04722]
MYD88 (106036798): myeloid differentiation primary response protein MyD88 [K04729]
IRAK4 (106047628): interleukin-1 receptor-associated kinase 4 isoform X1 [K04733; EC 2.7.11.1]
NFKBIA (106038777): NF-kappa-B inhibitor alpha [K04734]
LY96 (106030589): lymphocyte antigen 96 [K05400]
TIRAP (106040636): toll-interleukin 1 receptor (TIR) domain-containing adaptor protein [K05403]
IL6 (106030150): interleukin-6 [K05405]
IL18 (106039774): interleukin-18 [K05482]
ACTB (106032077): actin beta/gamma 1 [K05692]
106044233: actin beta/gamma 1 [K05692]
ACTG1 (106049407): actin beta/gamma 1 [K05692]
PAK3 (106038527): serine/threonine-protein kinase PAK 3 isoform X1 [K05733; EC 2.7.11.1]
CYFIP2 (106032858): cytoplasmic FMR1 interacting protein [K05749]
CYFIP1 (106035702): cytoplasmic FMR1 interacting protein [K05749]
NCKAP1L (106029514): NCK-associated protein 1 [K05750]
NCKAP1 (106034534): NCK-associated protein 1 [K05750]
BRK1 (125180950): chromosome 3 open reading frame 10 [K05752]
ARPC5L (106040731): actin related protein 2/3 complex, subunit 5 [K05754]
ARPC5 (106042501): actin related protein 2/3 complex, subunit 5 [K05754]
ARPC4 (136791588): actin related protein 2/3 complex, subunit 4 [K05755]
ARPC3 (106031156): actin related protein 2/3 complex, subunit 3 [K05756]
ARPC1A (106032082): actin related protein 2/3 complex, subunit 1A/1B [K05757]
ARPC1B (106032177): actin related protein 2/3 complex, subunit 1A/1B [K05757]
ARPC2 (106045905): actin related protein 2/3 complex, subunit 2 [K05758]
PFN2 (106047683): profilin [K05759]
PFN1 (136787874): profilin [K05759]
106038521: WAS protein family, member 3 [K06083]
WASF3 (106041148): WAS protein family, member 3 [K06083]
EXOC4 (106038716): exocyst complex component 4 [K06111]
PTPRC (106041956): receptor-type tyrosine-protein phosphatase C isoform X2 [K06478; EC 3.1.3.48]
PODXL (106038724): podocalyxin-like [K06817]
EXOC7 (106034627): exocyst complex component 7 isoform X1 [K07195]
IKBKB (106044397): inhibitor of nuclear factor kappa-B kinase subunit beta isoform X2 [K07209; EC 2.7.11.10]
106030923: tubulin alpha-8 chain [K07374]
106045884: tubulin alpha-1C chain [K07374]
125181724: tubulin alpha-1A chain [K07374]
TUBA1B (136788037): tubulin alpha-1B chain [K07374]
TUBB6 (106034946): tubulin beta [K07375]
TUBB4B (106037099): tubulin beta [K07375]
TUBB1 (106042213): tubulin beta [K07375]
106043857: tubulin beta [K07375]
106043858: tubulin beta [K07375]
TUBB3 (106046590): tubulin beta [K07375]
TUBB (106049663): tubulin beta [K07375]
RALA (106042885): Ras-related protein Ral-A [K07834]
106044676: Ras homolog gene family, member B [K07856]
106037699: Ras homolog gene family, member G [K07863]
RHOG (106048569): Ras homolog gene family, member G [K07863]
RHOJ (106037236): Ras homolog gene family, member J [K07864]
RHOH (106039123): Ras homolog gene family, member H [K07873]
RAB5A (106030269): Ras-related protein Rab-5A [K07887]
RAB5B (125181269): Ras-related protein Rab-5B [K07888]
RAB5C (106048024): Ras-related protein Rab-5C [K07889]
RAB7A (106037999): ras-related protein Rab-7a [K07897; EC 3.6.5.2]
RAB7B (106041290): Ras-related protein Rab-7B [K07898]
RAB9A (106042563): Ras-related protein Rab-9A [K07899]
RAB9B (106037758): Ras-related protein Rab-9B [K07900]
ARF1 (106036837): ADP-ribosylation factor 1/2 [K07937]
ARF6 (106049941): ADP-ribosylation factor 6 [K07941]
ARL8B (106036752): ADP-ribosylation factor-like protein 8 [K07955]
ARL8A (106046183): ADP-ribosylation factor-like protein 8 [K07955]
NOD1 (106046661): nucleotide-binding oligomerization domain-containing protein 1 [K08727]
106030032: cytochrome c [K08738]
CYCS (106030222): cytochrome c [K08738]
RIPK2 (106030539): receptor-interacting serine/threonine-protein kinase 2 [K08846; EC 2.7.11.1]
106043112: receptor-interacting serine/threonine-protein kinase 2-like isoform X1 [K08846; EC 2.7.11.1]
HSP90B1 (106035887): endoplasmin [K09487]
106041918: interleukin-8 [K10030]
106041919: interleukin-8-like [K10030]
106041921: uncharacterized protein LOC106041921 isoform X1 [K10030]
M6PR (106048084): cation-dependent mannose-6-phosphate receptor [K10089]
TLR2 (106032265): toll-like receptor 2 isoform X1 [K10159]
106032266: toll-like receptor 2 type-2 isoform X1 [K10159]
TLR4 (106037141): toll-like receptor 4 [K10160]
TLR5 (106031551): toll-like receptor 5 [K10168]
106039090: toll-like receptor 1 isoform X1 [K10169]
FBXO22 (106033632): F-box only protein 22 [K10302]
MYL2 (106031114): myosin regulatory light chain 2 [K10351]
MYO6 (106030357): myosin VI [K10358]
KIF5B (106042644): kinesin-1 heavy chain isoform X1 [K10396; EC 5.6.1.3]
KIF5C (106046868): kinesin heavy chain [K10396; EC 5.6.1.3]
KIF5A (136788043): LOW QUALITY PROTEIN: kinesin heavy chain [K10396; EC 5.6.1.3]
KLC1 (106037220): kinesin light chain [K10407]
KLC4 (106044752): kinesin light chain [K10407]
DYNC1H1 (106046985): dynein cytoplasmic 1 heavy chain [K10413]
DYNC2H1 (106034161): dynein cytoplasmic 2 heavy chain [K10414]
DYNC1I2 (106029993): dynein cytoplasmic 1 intermediate chain [K10415]
DYNC1I1 (106037528): dynein cytoplasmic 1 intermediate chain [K10415]
DYNC1LI2 (106033269): dynein cytoplasmic 1 light intermediate chain [K10416]
DYNC1LI1 (106043316): dynein cytoplasmic 1 light intermediate chain [K10416]
DYNC2LI1 (106031611): dynein cytoplasmic 2 light intermediate chain [K10417]
106031352: dynein light chain 1, cytoplasmic-like isoform X1 [K10418]
DYNLRB2 (106033274): dynein light chain roadblock-type [K10419]
DYNLRB1 (106045426): dynein light chain roadblock-type [K10419]
DYNLT3 (106042165): dynein light chain Tctex-type 1/3 [K10420]
DYNLT1 (106044254): dynein light chain Tctex-type 1/3 [K10420]
136787981: dynactin subunit 2-like [K10424]
DCTN3 (106048596): dynactin 3 [K10425]
DCTN4 (106032830): dynactin 4 [K10426]
DCTN5 (106046038): dynactin 5 [K10427]
DCTN6 (136790736): dynactin 6 [K10428]
ELMO1 (106044337): engulfment and cell motility protein 1 [K12366]
MYL9 (106045436): myosin regulatory light chain 9 [K12755]
MYL10 (106041480): myosin regulatory light chain 10 [K12756]
136787070: fast skeletal myosin light chain 2 [K12758]
TAB3 (106043299): TAK1-binding protein 3 [K12793]
ARHGEF26 (106043541): Rho guanine nucleotide exchange factor 26 [K13744]
RILP (106041391): Rab-interacting lysosomal protein [K13883]
PLEKHM2 (106048628): pleckstrin homology domain-containing family M member 2 [K15348]
BIRC2 (106034170): baculoviral IAP repeat-containing protein 2 [K16060]
ACTR1A (106031831): centractin [K16575]
ACTR10 (106037225): actin-related protein 10 [K16576]
ANXA2 (106033733): annexin A2 [K17092]
ACTR2 (106044684): actin-related protein 2 [K17260]
125182959: protein S100-A10 [K17274]
S100A10 (136788093): protein S100-A10 [K17274]
ROCK2 (106030727): rho-associated protein kinase 2 isoform X1 [K17388; EC 2.7.11.39]
EXOC2 (106043860): exocyst complex component 2 [K17637]
SNX9 (106034245): sorting nexin-9/18/33 [K17923]
SNX18 (106035588): sorting nexin-9/18/33 [K17923]
SNX33 (106044176): sorting nexin-9/18/33 [K17923]
CSE1L (106041352): exportin-2 (importin alpha re-exporter) [K18423]
CYTH3 (106033559): cytohesin [K18441]
CYTH4 (106035897): cytohesin [K18441]
CYTH1 (106046747): cytohesin [K18441]
136788737: cytohesin [K18441]
136789408: cytohesin [K18441]
ACTR3 (106039367): actin-related protein 3 [K18584]
ACTR3B (106046946): actin-related protein 3 [K18584]
ELMO2 (106047172): engulfment and cell motility protein 2 [K18985]
EXOC5 (106044039): exocyst complex component 5 [K19984]
VPS11 (106039840): vacuolar protein sorting-associated protein 11 [K20179]
VPS16 (106043185): vacuolar protein sorting-associated protein 16 [K20180]
VPS18 (106043247): vacuolar protein sorting-associated protein 18 [K20181]
VPS33A (106031412): vacuolar protein sorting-associated protein 33A [K20182]
VPS39 (106042940): Vam6/Vps39-like protein vacuolar protein sorting-associated protein 39 [K20183]
VPS41 (106042875): vacuolar protein sorting-associated protein 41 [K20184]
GCC2 (106041639): GRIP and coiled-coil domain-containing protein 2 [K20282]
PIK3CG (106042023): phosphatidylinositol 4,5-bisphosphate 3-kinase catalytic subunit gamma isoform [K21289; EC 2.7.1.153]
FYCO1 (106038344): FYVE and coiled-coil domain-containing protein 1 [K21954]
PLEKHM1 (106046906): pleckstrin homology domain-containing family M member 1 [K23282]
DNM2 (106029339): LOW QUALITY PROTEIN: dynamin-2 [K23484; EC 3.6.5.5]
KPNA3 (106035072): importin subunit alpha-4/3 [K23583]
KPNA4 (106043509): importin subunit alpha-4/3 [K23583]
WASL (106047627): neural Wiskott-Aldrich syndrome protein [K23612]
ABI1 (106042651): abl interactor 1 [K23649]
AHNAK2 (106037181): neuroblast differentiation-associated protein AHNAK [K23934]
ACBD3 (106031630): Golgi resident protein GCP60 [K23935]
FHOD1 (106033129): FH1/FH2 domain-containing protein 1 [K23938]
KPNA1 (106049289): importin subunit alpha-5 [K23940]

Name of this pathway: Salmonella infection - Anser cygnoides (swan goose)
KEGG pathway acyg05132
Class: Human Diseases > Infectious disease: bacterial
